Ankrd49
Organism: Rattus norvegicus (translated from human by orthology)
Evidence: text mining, prediction, high-throughput screens or automatic expansion of pathway diagrams; not curated as such by hand
Identifier: B1WC29

Text-mined or predicted regulation:
- Transcription factors without a cited paper, each regulates transcription of Ankrd49: A0A8I5ZMQ8, E2f4, Egr1, Ets1, Fos, Hnf4a [PAZAR, DoRothEA confidence D]